One subsystem of EMBL GEMs Pseudomonas litoralis 2SM5, a genome-scale metabolic model of Pseudomonas litoralis 2SM5: 3 reactions and 1 gene.
The model file names no subsystems; reactions are grouped by the subsystem or pathway that their identifiers have in BiGG, VMH, KEGG or MetaCyc, so a group may be only a fragment of its pathway.

1. Acetoin dehydrogenase, EC 1.1.1.303
   NAD+ + R Acetoin → H+ + NADH + Diacetyl  (cytosol)
   Genes: WP_090274802.1

2. Acetoin dehydrogenase
   NADP+ + R Acetoin → H+ + NADPH + Diacetyl  (cytosol)
   Genes: WP_090274802.1

3. HCO3 equilibration reaction, EC 4.2.1.1
   CO2 + H2O ⇌ H+ + Bicarbonate  (cytosol)
   Genes: none (spontaneous)

Subsystem: Butanoate metabolism